# Riemerella anatipestifer RA-CH-2

Carbohydrate-active enzymes of this genome, by CAZy family (locus or protein name [GenBank protein]).
Taxonomy ID: 1271752
Lineage: cellular organisms; Bacteria; Pseudomonadati; FCB group; Bacteroidota/Chlorobiota group; Bacteroidota; Flavobacteriia; Flavobacteriales; Weeksellaceae; Riemerella; Riemerella anatipestifer
Glycoside Hydrolases (GH) in 5 proteins; GlycosylTransferases (GT) in 37 proteins; Carbohydrate Esterases (CE) in 2 proteins; Carbohydrate-Binding Modules (CBM) in 1 proteins

GH3
  G148_0096 [AGC39401.1]
GH25
  G148_0813 [AGC40117.1]
GH73+CBM50+CBM50
  G148_1869 [AGC41173.1]
GH97
  G148_1605 [AGC40909.1]
GH171
  G148_2006 [AGC41310.1]
GT2
  G148_0110 [AGC39415.1]
  G148_1320 [AGC40624.1]
  G148_0108 [AGC39413.1]
  G148_1424 [AGC40728.1]
  G148_1279 [AGC40583.1]
  G148_1486 [AGC40790.1]
  G148_1416 [AGC40720.1]
  G148_0379 [AGC39684.1]
  G148_0934 [AGC40238.1]
  G148_0666 [AGC39970.1]
  G148_0429 [AGC39734.1]
  G148_0115 (fragment) [AGC39420.1]
  G148_0388 (fragment) [AGC39693.1]
  G148_0758 (fragment) [AGC40062.1]
  G148_0387 (fragment) [AGC39692.1]
GT4
  G148_0435 (fragment) [AGC39740.1]
  G148_0761 [AGC40065.1]
  G148_0757 [AGC40061.1]
  G148_0872 [AGC40176.1]
  G148_0875 [AGC40179.1]
  G148_0095 [AGC39400.1]
  G148_0873 [AGC40177.1]
  G148_1484 [AGC40788.1]
  G148_1529 (fragment) [AGC40833.1]
  G148_1530 (fragment) [AGC40834.1]
  G148_0620 (fragment) [AGC39924.1]
GT5
  G148_1946 (fragment) [AGC41250.1]
GT19
  G148_0891 [AGC40195.1]
GT28
  G148_0573 [AGC39877.1]
GT30
  G148_0244 [AGC39549.1]
GT32
  G148_0112 [AGC39417.1]
GT51
  G148_0419 [AGC39724.1]
  G148_1596 [AGC40900.1]
GT119
  G148_0249 [AGC39554.1]
  G148_0572 [AGC39876.1]
GT122
  G148_0386 [AGC39691.1]
GTnc
  G148_1822 [AGC41126.1]
CE11
  G148_1005 [AGC40309.1]
CE14
  G148_0675 [AGC39979.1]